# B4FK84
Organism: Zea mays

Receptors in cell-cell communication lists:
- A0A1D6E610: listed by PlantPhoneDB; from orthologs
- A0A1D6E615: listed by PlantPhoneDB; from orthologs
- A0A1D6L824: listed by PlantPhoneDB; from orthologs
- A0A317YDP4: listed by PlantPhoneDB; from orthologs
- A0A317YGZ7: listed by PlantPhoneDB; from orthologs
- A0A3L6EN50: listed by PlantPhoneDB; from orthologs
- A0A3L6F8V5: listed by PlantPhoneDB; from orthologs
- A0A3L6FYS1: listed by PlantPhoneDB; from orthologs
- A0A3L6FZ42: listed by PlantPhoneDB; from orthologs
- A0A3L6G2Z7: listed by PlantPhoneDB; from orthologs
- B4F8T7: listed by PlantPhoneDB; from orthologs
- B6SYA6: listed by PlantPhoneDB; from orthologs
- C0P4E2: listed by PlantPhoneDB; from orthologs
- C0PH58: listed by PlantPhoneDB; from orthologs
- C4J0D3: listed by PlantPhoneDB; from orthologs
- LOC100191439: listed by PlantPhoneDB; from orthologs
- LOC100281741: listed by PlantPhoneDB; from orthologs
- LOC103633057: listed by PlantPhoneDB; from orthologs
- LOC103646216: listed by PlantPhoneDB; from orthologs
- WAK17 (Wall-associated receptor kinase 17): listed by PlantPhoneDB; from orthologs